L-arginine biosynthesis in Thermomonospora curvata DSM 43183

Class: Amino-acid biosynthesis. Proteins placed by automatic annotation (unreviewed entries).

Sub-pathway: N(2)-acetyl-L-ornithine from L-glutamate
Step 1 of 4: amino-acid N-acetyltransferase (EC 2.3.1.1); glutamate N-acetyltransferase (EC 2.3.1.35). Genes: argJ (Tcur_2152, D1A1N0)
  L-glutamate + acetyl-CoA = N-acetyl-L-glutamate + CoA + H(+) [RHEA:24292]
  N(2)-acetyl-L-ornithine + L-glutamate = N-acetyl-L-glutamate + L-ornithine [RHEA:15349]
Step 2 of 4: acetylglutamate kinase (EC 2.7.2.8). Genes: argB (Tcur_2153, D1A1N1)
  N-acetyl-L-glutamate + ATP = N-acetyl-L-glutamyl 5-phosphate + ADP [RHEA:14629]
Step 3 of 4: N-acetyl-gamma-glutamyl-phosphate reductase (EC 1.2.1.38). Genes: argC (Tcur_2151, D1A1M9)
  N-acetyl-L-glutamate 5-semialdehyde + phosphate + NADP(+) = N-acetyl-L-glutamyl 5-phosphate + NADPH + H(+) [RHEA:21588]
Step 4 of 4: acetylornithine transaminase (EC 2.6.1.11). Genes: argD (Tcur_2154, D1A1N2)
  N(2)-acetyl-L-ornithine + 2-oxoglutarate = N-acetyl-L-glutamate 5-semialdehyde + L-glutamate [RHEA:18049]

Sub-pathway: carbamoyl phosphate from bicarbonate
Step 1 of 1: carbamoyl-phosphate synthase (glutamine-hydrolyzing) (EC 6.3.5.5). Genes: carA (Tcur_3013, D1A833)
  hydrogencarbonate + L-glutamine + 2 ATP + H2O = carbamoyl phosphate + L-glutamate + 2 ADP + phosphate + 2 H(+) [RHEA:18633]
  L-glutamine + H2O = L-glutamate + NH4(+) [RHEA:15889]
Step 1 of 1: carbamoyl-phosphate synthase (glutamine-hydrolyzing) (EC 6.3.5.5); carbamoyl-phosphate synthase (ammonia) (EC 6.3.4.16). Genes: carB (Tcur_3012, D1A832)
  hydrogencarbonate + L-glutamine + 2 ATP + H2O = carbamoyl phosphate + L-glutamate + 2 ADP + phosphate + 2 H(+) [RHEA:18633]
  hydrogencarbonate + NH4(+) + 2 ATP = carbamoyl phosphate + 2 ADP + phosphate + 2 H(+) [RHEA:18029]

Sub-pathway: L-arginine from L-ornithine and carbamoyl phosphate
Step 2 of 3: argininosuccinate synthase (EC 6.3.4.5). Genes: argG (Tcur_2157, D1A1N5)
  L-citrulline + L-aspartate + ATP = 2-(N(omega)-L-arginino)succinate + AMP + diphosphate + H(+) [RHEA:10932]
Step 3 of 3: argininosuccinate lyase (EC 4.3.2.1). Genes: argH (Tcur_2158, D1A1N6)
  2-(N(omega)-L-arginino)succinate = fumarate + L-arginine [RHEA:24020]

Not placed at a step:
Other members. Genes: argR (Tcur_2156, D1A1N4)
